Organism: Physcomitrella patens
Source: MossCyc enzyme list, placed on PMN pathways by enzyme name (computationally predicted pathway/genome database)

Steps:
1. acrolein + NADPH + H+ <=> allyl alcohol + NADP+ (EC 1.1.1.54)
   enzyme: acrolein aldehyde reductase, encoded by Pp3c5_2740, Pp3c12_5070, Pp3c10_13280
2. acrolein + NADPH + H+ => 1-propanal + NADP+ (EC 1.3.1)
   no enzyme is linked to this step in the database
3. H+ + methylglyoxal + NADPH => hydroxyacetone + NADP+ (EC 1.1.1.21)
   enzyme: methylglyoxal reductase, encoded by Pp3c5_2740, Pp3c5_14430, Pp3c18_12430, Pp3c26_12920, Pp3c12_5070, Pp3c12_17200, Pp3c10_13280
4. (Z)-3-hexanal + NADPH + H+ => (Z)-hex-3-en-ol + NADP+ (EC 1.1.1)
   enzyme: cis-3-hexenal reducatase, encoded by Pp3c5_14430, Pp3c18_12430, Pp3c26_12920
5. (E)-2-hexenal + NADPH + H+ => (E)-2-hexenol + NADP+ (EC 1.1.1.2)
   enzyme: trans-2-hexenal reductase, encoded by Pp3c5_2740, Pp3c5_14430, Pp3c18_12430, Pp3c26_12920, Pp3c12_5070, Pp3c10_13280
6. (E)-2-pentenal + NADPH + H+ => (E)-2-pentenol + NADP+ (EC 1.1.1)
   enzyme: trans-2-pentenal reductase, encoded by Pp3c5_2740, Pp3c5_14430, Pp3c18_12430, Pp3c26_12920, Pp3c12_5070, Pp3c10_13280
7. trans-4-hexen-3-one + NADPH + H+ => hexan-3-one + NADP+ (EC 1.3.1)
   no enzyme is linked to this step in the database
8. pent-1-en-3-one + NADPH + H+ => 1-pentan-3-one + NADP+ (EC 1.3.1)
   no enzyme is linked to this step in the database
9. but-1-en-3-one + NADPH + H+ => butan-2-one + NADP+ (EC 1.3.1)
   no enzyme is linked to this step in the database
10. (Z)-but-2-enal + NADPH + H+ => 1-butanal + NADP+ (EC 1.3.1)
   no enzyme is linked to this step in the database

Genes (7): Pp3c5_2740, Pp3c12_5070, Pp3c10_13280, Pp3c5_14430, Pp3c18_12430, Pp3c26_12920, Pp3c12_17200

This is the pathway detoxification of reactive carbonyls in chloroplasts

Identifier: PWY-6786
Synonyms: detoxification of small reactive electrophile species in chloroplasts
Pathway class: Metabolic Clusters; Detoxification
Linked pathways: (Z)-3-hexanal -> lipid peroxidation; (E)-2-pentenal -> lipid peroxidation; pent-1-en-3-one -> lipid peroxidation; (E)-2-hexenal -> lipd peroxidation; trans-4-hexen-3-one -> lipid peroxidation; but-1-en-3-one -> lipid peroxidation; (Z)-but-2-enal -> lipid peroxidation; acrolein -> lipid peroxidation
Evidence in the reference record: author statement, experimental
References: PMID 21169366, 19616008

Summary (from the reference record of this pathway):
General Background Oxidative stress in plants often occurs in response to biotic and abiotic stresses. The reactive oxygen species that form under oxidative stress can damage numerous biomolecules, including proteins and lipids. The chloroplast, an organelle often subject to oxidative stress, contains a high proportion of linolenic and linoleic acids in its membrane. When these prevalent fatty acids undergo lipid peroxidation, a variety of short-chain carbonyls may be formed. A subset of these, α,β-unsaturated carbonyls, such as acrolein are known to cause damage to cells and tissues. In chloroplasts, this damage can threaten to disrupt to vital process of photosynthesis [PMID 18538576, 19578873, 12694595]. Therefore, several mechnisms for detoxifying these reactive carbonyl compounds are present in chloroplasts [PMID 21169366]. Glutathione-S-transferase (GST)-based modification of toxic compounds is one robust system that is supported by high levels of glutathione in the chloroplast. But, there is evidence that compounds such as acrolein reduce the rate of photosynthesis when glutathione needed for detoxification in not available to allow the function of several Calvin cycle enzymes [PMID 19578873]. The NADPH-dependent set of reactions depicted in this metabolic cluster provide another means for reducing the toxicity of reactive eletrophilic carbonyl compounds in the chloroplast [PMID 21169366, 19616008]. Similar pathways for detoxification are likely to exist in the mitochondria and cytosol, but, they will be carried out by a set of related enzymes present in those compartments [PMID 21169366]. About This Pathway Two different type of enzymatic activities that can be used to minimize the threat posed by reactive carbonyl compounds are shown in this metabolic cluster. AOR acts to reduce the the unsaturated bond on α,β-unsaturated carbonyls, leading to the production of saturated ketones and aldehydes. Although the action of this enzyme is important, it cannot detoxify the whole assortment of reactive carbonyl compounds on its own. First, it does not show strong activity against α,β-unsaturated carbonyls that have more than 5 carbons. Second, the saturated aldehydes produced by AOR can also be dangerous to the plant. Therefore, additional enzymes with over-lapping substrate specificities, namely, a chloroplastic aldo-keto reductase and chloroplastic aldehyde reductase contribute to the protection of this organelle by reducing the carbonyl groups on toxic compounds to yield the corresponding alcohols [PMID 21169366, 19616008].
